Pathway: Pyrimidine metabolism - Sphaerotilus sulfidivorans
KEGG pathway snn00240
Organism: Sphaerotilus sulfidivorans (Prokaryotes > Bacteria > Betaproteobacteria > Sphaerotilus)
Genes are placed on KEGG's reference pathway by orthology. The organism may not use every step.
Class: Metabolism > Nucleotide metabolism

Pyrimidine ribonucleotide biosynthesis, UMP => UDP/UTP,CDP/CTP (module M00052, complete in this genome):
Step 1: UMP <=> UDP. ATP + UMP <=> ADP + UDP (R00158, EC 2.7.4.22). Catalysed by uridylate kinase: EWH46_06875.
Step 2: UDP <=> UTP. ATP + UDP <=> ADP + UTP (R00156, EC 2.7.4.6). Catalysed by nucleoside-diphosphate kinase: EWH46_06745.
Step 3: UTP => CTP. ATP + UTP + Ammonia <=> ADP + Orthophosphate + CTP (R00571, EC 6.3.4.2). Catalysed by CTP synthase: EWH46_03815. Alternatively: ATP + UTP + L-Glutamine + H2O <=> ADP + Orthophosphate + CTP + L-Glutamate (R00573, EC 6.3.4.2). Catalysed by CTP synthase: EWH46_03815.
Step 4: CTP <=> CDP. ATP + CDP <=> ADP + CTP (R00570, EC 2.7.4.6). Catalysed by nucleoside-diphosphate kinase: EWH46_06745.

De novo pyrimidine biosynthesis, glutamine (+ PRPP) => UMP (module M00051, partly present):
Step 1: L-Glutamine => Carbamoyl phosphate. 2 ATP + L-Glutamine + HCO3- + H2O <=> 2 ADP + Orthophosphate + L-Glutamate + Carbamoyl phosphate (R00575, EC 6.3.5.5). Catalysed by carbamoyl-phosphate synthase large subunit: carB (EWH46_05375); carbamoyl-phosphate synthase small subunit: carA (EWH46_05370).
Step 2: Carbamoyl phosphate => N-Carbamoyl-L-aspartate. Carbamoyl phosphate + L-Aspartate <=> Orthophosphate + N-Carbamoyl-L-aspartate (R01397, EC 2.1.3.2). Catalysed by aspartate carbamoyltransferase catalytic subunit: EWH46_01585.
Step 3: N-Carbamoyl-L-aspartate <=> (S)-Dihydroorotate. (S)-Dihydroorotate + H2O <=> N-Carbamoyl-L-aspartate (R01993, EC 3.5.2.3). Catalysed by dihydroorotase: EWH46_14975, EWH46_01590.
Step 4: (S)-Dihydroorotate <=> Orotate. (S)-Dihydroorotate + Quinone <=> Orotate + Hydroquinone (R01868, EC 1.3.5.2). Catalysed by dihydroorotate dehydrogenase: EWH46_03520.
Step 5: Orotate + 5-Phospho-alpha-D-ribose 1-diphosphate <=> Orotidine 5'-phosphate. Orotidine 5'-phosphate + Diphosphate <=> Orotate + 5-Phospho-alpha-D-ribose 1-diphosphate (R01870, EC 2.4.2.10). Catalysed by orotate phosphoribosyltransferase: EWH46_17225.
Step 6: Orotidine 5'-phosphate => UMP. Orotidine 5'-phosphate <=> UMP + CO2 (R00965, EC 4.1.1.23). Catalysed by orotidine-5'-phosphate decarboxylase: pyrF (EWH46_01270).

Pyrimidine deoxyribonucleotide biosynthesis, UDP => dTTP (module M00938, partly present):
Step 1: UDP => dUDP. dUDP + Thioredoxin disulfide + H2O <=> Thioredoxin + UDP (R02018, EC 1.17.4.1). Catalysed by ribonucleoside-diphosphate reductase alpha chain: EWH46_16665, EWH46_15695.
Step 2: dUDP <=> dUTP. ATP + dUDP <=> ADP + dUTP (R02331, EC 2.7.4.6). Catalysed by nucleoside-diphosphate kinase: EWH46_06745.
Step 3: dUTP => dUMP. dUTP + H2O <=> dUMP + Diphosphate (R02100, EC 3.6.1.23). Catalysed by dUTP diphosphatase: EWH46_07840.
Step 4: dUMP => dTMP. dUMP + 5,10-Methylenetetrahydrofolate <=> Dihydrofolate + dTMP (R02101, EC 2.1.1.45). Catalysed by thymidylate synthase: EWH46_04585.
Step 5: dTMP => dTDP. ATP + dTMP <=> ADP + dTDP (R02094, EC 2.7.4.9). Catalysed by dTMP kinase: EWH46_08865.
Step 6: dTDP <=> dTTP. ATP + dTDP <=> ADP + dTTP (R02093, EC 2.7.4.6). Catalysed by nucleoside-diphosphate kinase: EWH46_06745.

Deoxyribonucleotide biosynthesis, ADP/GDP/CDP/UDP => dATP/dGTP/dCTP/dUTP (module M00053, partly present):
Step 1: ADP => dADP. dADP + Thioredoxin disulfide + H2O <=> Thioredoxin + ADP (R02017, EC 1.17.4.1). Catalysed by ribonucleoside-diphosphate reductase alpha chain: EWH46_16665, EWH46_15695.
Step 2: dADP => dATP. ATP + dADP <=> ADP + dATP (R01137, EC 2.7.4.6). Catalysed by nucleoside-diphosphate kinase: EWH46_06745.
Step 3: New starting compound: GDP => dGDP. dGDP + Thioredoxin disulfide + H2O <=> GDP + Thioredoxin (R02019, EC 1.17.4.1). Catalysed by ribonucleoside-diphosphate reductase alpha chain: EWH46_16665, EWH46_15695.
Step 4: dGDP => dGTP. ATP + dGDP <=> ADP + dGTP (R01857, EC 2.7.4.6). Catalysed by nucleoside-diphosphate kinase: EWH46_06745.
Step 5: New starting compound: CDP => dCDP. dCDP + Thioredoxin disulfide + H2O <=> Thioredoxin + CDP (R02024, EC 1.17.4.1). Catalysed by ribonucleoside-diphosphate reductase alpha chain: EWH46_16665, EWH46_15695.
Step 6: dCDP <=> dCTP. ATP + dCDP <=> ADP + dCTP (R02326, EC 2.7.4.6). Catalysed by nucleoside-diphosphate kinase: EWH46_06745.
Step 7: New starting compound: UDP => dUDP. Reaction R02018 (EWH46_16665, EWH46_15695), as in step 1 of module M00938.
Step 8: dUDP <=> dUTP. Reaction R02331 (EWH46_06745), as in step 2 of module M00938.

Further reactions:
3-Ureidopropionate => beta-Alanine. 3-Ureidopropionate + H2O <=> beta-Alanine + CO2 + Ammonia (R00905, EC 3.5.1.6). Catalysed by beta-ureidopropionase / N-carbamoyl-L-amino-acid hydrolase: uraD (EWH46_09825).
(R)-3-Ureidoisobutyrate => (R)-3-Amino-2-methylpropanoate. (R)-3-Ureidoisobutyrate + H2O <=> (R)-3-Amino-2-methylpropanoate + CO2 + Ammonia (R04666, EC 3.5.1.6). Catalysed by beta-ureidopropionase / N-carbamoyl-L-amino-acid hydrolase: uraD.
3-Oxopropanoate => 3-Hydroxypropanoate. 3-Hydroxypropanoate + NADP+ <=> 3-Oxopropanoate + NADPH + H+ (R09289, EC 1.1.1.-). Catalysed by 3-hydroxypropanoate dehydrogenase: EWH46_04635.
Uracil => UMP. UMP + Diphosphate <=> Uracil + 5-Phospho-alpha-D-ribose 1-diphosphate (R00966, EC 2.4.2.9). Catalysed by uracil phosphoribosyltransferase: EWH46_00325; pyrimidine operon attenuation protein / uracil phosphoribosyltransferase: pyrR (EWH46_01580).
UMP => Uridine. UMP + H2O <=> Uridine + Orthophosphate (R00963, EC 3.1.3.5). Catalysed by 5'-nucleotidase: EWH46_07640; 5'/3'-nucleotidase: surE (EWH46_06340); 5'-nucleotidase / UDP-sugar diphosphatase: EWH46_01435.
Uridine <=> Uracil. Uridine + Orthophosphate <=> Uracil + alpha-D-Ribose 1-phosphate (R01876, EC 2.4.2.2). Catalysed by purine/pyrimidine-nucleoside phosphorylase: EWH46_12940.
dUMP => dUDP. ATP + dUMP <=> ADP + dUDP (R02098, EC 2.7.4.9). Catalysed by dTMP kinase: EWH46_08865.
dUMP => Deoxyuridine. dUMP + H2O <=> Deoxyuridine + Orthophosphate (R02102, EC 3.1.3.5). Catalysed by 5'-nucleotidase: EWH46_07640; 5'/3'-nucleotidase: surE; 5'-nucleotidase / UDP-sugar diphosphatase: EWH46_01435.
dTMP => Thymidine. dTMP + H2O <=> Thymidine + Orthophosphate (R01569, EC 3.1.3.5). Catalysed by 5'-nucleotidase: EWH46_07640; 5'/3'-nucleotidase: surE; 5'-nucleotidase / UDP-sugar diphosphatase: EWH46_01435.
Thymidine <=> Thymine + 2-Deoxy-D-ribose 1-phosphate. Thymidine + Orthophosphate <=> Thymine + 2-Deoxy-D-ribose 1-phosphate (R01570, EC 2.4.2.2). Catalysed by purine/pyrimidine-nucleoside phosphorylase: EWH46_12940.
dTTP => dTMP. dTTP + H2O <=> dTMP + Diphosphate (R11323, EC 3.6.1.-). Catalysed by nucleoside triphosphate pyrophosphatase: EWH46_09745.
UTP => UMP. UTP + H2O <=> UMP + Diphosphate (R00662, EC 3.6.1.-). Catalysed by nucleoside triphosphate pyrophosphatase: EWH46_09745.
CTP => CMP. CTP + H2O <=> CMP + Diphosphate (R00515, EC 3.6.1.-). Catalysed by nucleoside triphosphate pyrophosphatase: EWH46_09745.
Cytosine => Uracil. Cytosine + H2O <=> Uracil + Ammonia (R00974, EC 3.5.4.1). Catalysed by cytosine/creatinine deaminase: EWH46_00315.
Cytosine <=> Cytidine. Cytidine + Orthophosphate <=> Cytosine + alpha-D-Ribose 1-phosphate (R02296, EC 2.4.2.2). Catalysed by purine/pyrimidine-nucleoside phosphorylase: EWH46_12940.
CMP => Cytidine. CMP + H2O <=> Cytidine + Orthophosphate (R00511, EC 3.1.3.5). Catalysed by 5'-nucleotidase: EWH46_07640; 5'/3'-nucleotidase: surE; 5'-nucleotidase / UDP-sugar diphosphatase: EWH46_01435.
dCMP => Deoxycytidine. dCMP + H2O <=> Deoxycytidine + Orthophosphate (R01664, EC 3.1.3.5). Catalysed by 5'-nucleotidase: EWH46_07640; 5'/3'-nucleotidase: surE; 5'-nucleotidase / UDP-sugar diphosphatase: EWH46_01435.
2'-Deoxy-5-hydroxymethylcytidine-5'-diphosphate => 2'-Deoxy-5-hydroxymethylcytidine-5'-triphosphate. 2'-Deoxy-5-hydroxymethylcytidine-5'-diphosphate + ATP <=> 2'-Deoxy-5-hydroxymethylcytidine-5'-triphosphate + ADP (R00139, EC 2.7.4.6). Catalysed by nucleoside-diphosphate kinase: EWH46_06745.
dCTP => dUTP. dCTP + H2O <=> dUTP + Ammonia (R02325, EC 3.5.4.13). Catalysed by dCTP deaminase: EWH46_04890.
5-Methylcytosine => Thymine. 5-Methylcytosine + H2O <=> Thymine + Ammonia (R01411, EC 3.5.4.1). Catalysed by cytosine/creatinine deaminase: EWH46_00315.
3'-UMP => Uridine. 3'-UMP + H2O <=> Uridine + Orthophosphate (R01877, EC 3.1.3.6). Catalysed by 5'/3'-nucleotidase: surE.
3'-CMP => Cytidine. 3'-CMP + H2O <=> Cytidine + Orthophosphate (R02370, EC 3.1.3.6). Catalysed by 5'/3'-nucleotidase: surE.

Modules complete in this genome:
Pyrimidine ribonucleotide biosynthesis, UMP => UDP/UTP,CDP/CTP (M00052)
